Pathway: Linoleic acid metabolism - Coccomyxa subellipsoidea
KEGG pathway csl00591
Organism: Coccomyxa subellipsoidea (Eukaryotes > Plants > Green algae > Trebouxiophyceae)
Genes are placed on KEGG's reference pathway by orthology. The organism may not use every step.
Class: Metabolism > Lipid metabolism

## Reactions
- Phosphatidylcholine => Linoleate. Phosphatidylcholine + H2O <=> 1-Acyl-sn-glycero-3-phosphocholine + Linoleate (R07064, EC 3.1.1.4). Catalysed by TAG lipase / steryl ester hydrolase / phospholipase A2 / LPA acyltransferase: COCSUDRAFT_20497.
- Linoleate => (9Z,11E)-(13S)-13-Hydroperoxyoctadeca-9,11-dienoic acid. Linoleate + Oxygen <=> (9Z,11E)-(13S)-13-Hydroperoxyoctadeca-9,11-dienoic acid (R03626, EC 1.13.11.12). Catalysed by lipoxygenase: COCSUDRAFT_31564, COCSUDRAFT_67878.
